# Cytoskeleton in muscle cells - Meyerozyma guilliermondii
KEGG pathway pgu04820
Organism: Meyerozyma guilliermondii (Eukaryotes > Fungi > Ascomycetes > Pichiomycetes)
Derived from the reference map by orthology, which does not show that the pathway is active here.
Class: Cellular Processes > Cell motility

## Genes
  PGUG_03411: hypothetical protein [K10352]
  PGUG_05074: hypothetical protein [K10364]
  PGUG_02584: hypothetical protein [K10365]
  PGUG_04391: enolase 1 [K01689; EC 4.2.1.11]
  PGUG_05035: hypothetical protein [K01490; EC 3.5.4.6]
